RNA processing > RNA homeostasis > Exosome complex > associated co-factor activities > regulatory cofactor (RST1)
Solanum lycopersicum, MapMan bin assignment (MapMan store resource 539)

Identifier: 16.4.2.2.7
Parent bin: RNA processing > RNA homeostasis > Exosome complex > associated co-factor activities

Genes assigned to this bin (1):
- LOC101252252 (protein RST1)
